Fatty acid biosynthesis - Bordetella pertussis 137
KEGG pathway bpeu00061
Organism: Bordetella pertussis 137 (Prokaryotes > Bacteria > Betaproteobacteria > Bordetella)
Projected from a reference pathway through KEGG orthologs, so not all of it need apply to this organism.
Class: Metabolism > Lipid metabolism

Fatty acid biosynthesis, elongation (module M00083, complete in this genome):
1. Acetyl-[acyl-carrier protein] + Malonyl-[acyl-carrier protein] => Acetoacetyl-[acp]. Acetyl-[acyl-carrier protein] + Malonyl-[acyl-carrier protein] <=> Acetoacetyl-[acp] + CO2 + Acyl-carrier protein (R04355, EC 2.3.1.179). Catalysed by 3-oxoacyl-[acyl-carrier-protein] synthase II: fabF (Q425_21900).
2. Acetoacetyl-[acp] <=> (3R)-3-Hydroxybutanoyl-[acyl-carrier protein]. (3R)-3-Hydroxybutanoyl-[acyl-carrier protein] + NADP+ <=> Acetoacetyl-[acp] + NADPH + H+ (R04533, EC 1.1.1.100). Catalysed by 3-oxoacyl-[acyl-carrier protein] reductase: fabG (Q425_10590), Q425_10630, Q425_18430, Q425_18460, fabG (Q425_18470), fabG (Q425_19640), fabG (Q425_20660), fabG (Q425_21880), Q425_23450, Q425_24850, Q425_25380, Q425_26920, fabG (Q425_33570), fabG (Q425_38610), Q425_38920, Q425_7480, fabG (Q425_7940).
3. (3R)-3-Hydroxybutanoyl-[acyl-carrier protein] <=> But-2-enoyl-[acyl-carrier protein]. (3R)-3-Hydroxybutanoyl-[acyl-carrier protein] <=> But-2-enoyl-[acyl-carrier protein] + H2O (R04428, EC 4.2.1.59). Catalysed by 3-hydroxyacyl-[acyl-carrier-protein] dehydratase: fabZ (Q425_12960).
4. But-2-enoyl-[acyl-carrier protein] <=> Butyryl-[acp]. Butyryl-[acp] + NAD+ <=> But-2-enoyl-[acyl-carrier protein] + NADH + H+ (R04429, EC 1.3.1.9). Catalysed by enoyl-[acyl-carrier protein] reductase I: fabI (Q425_31940), fabI (Q425_9390). Alternatively: Butyryl-[acp] + NADP+ <=> But-2-enoyl-[acyl-carrier protein] + NADPH + H+ (R04430, EC 1.3.1.10). Catalysed by enoyl-[acyl-carrier protein] reductase I: fabI.
5. Butyryl-[acp] + Malonyl-[acyl-carrier protein] => 3-Oxohexanoyl-[acp]. Butyryl-[acp] + Malonyl-[acyl-carrier protein] <=> 3-Oxohexanoyl-[acp] + CO2 + Acyl-carrier protein (R04952, EC 2.3.1.179). Catalysed by 3-oxoacyl-[acyl-carrier-protein] synthase II: fabF.
6. 3-Oxohexanoyl-[acp] <=> (3R)-3-Hydroxyhexanoyl-[acyl-carrier protein]. (3R)-3-Hydroxyhexanoyl-[acyl-carrier protein] + NADP+ <=> 3-Oxohexanoyl-[acp] + NADPH + H+ (R04953, EC 1.1.1.100). Catalysed by 3-oxoacyl-[acyl-carrier protein] reductase: fabG, Q425_10630, Q425_18430, Q425_18460, Q425_23450, Q425_24850, Q425_25380, Q425_26920, Q425_38920, Q425_7480.
7. (3R)-3-Hydroxyhexanoyl-[acyl-carrier protein] <=> trans-Hex-2-enoyl-[acp]. (3R)-3-Hydroxyhexanoyl-[acyl-carrier protein] <=> trans-Hex-2-enoyl-[acp] + H2O (R04954, EC 4.2.1.59). Catalysed by 3-hydroxyacyl-[acyl-carrier-protein] dehydratase: fabZ.
8. trans-Hex-2-enoyl-[acp] <=> Hexanoyl-[acp]. Hexanoyl-[acp] + NAD+ <=> trans-Hex-2-enoyl-[acp] + NADH + H+ (R04955, EC 1.3.1.9). Catalysed by enoyl-[acyl-carrier protein] reductase I: fabI. Alternatively: Hexanoyl-[acp] + NADP+ <=> trans-Hex-2-enoyl-[acp] + NADPH + H+ (R04956, EC 1.3.1.10). Catalysed by enoyl-[acyl-carrier protein] reductase I: fabI.
9. Hexanoyl-[acp] + Malonyl-[acyl-carrier protein] => 3-Oxooctanoyl-[acp]. Hexanoyl-[acp] + Malonyl-[acyl-carrier protein] <=> 3-Oxooctanoyl-[acp] + CO2 + Acyl-carrier protein (R04957, EC 2.3.1.179). Catalysed by 3-oxoacyl-[acyl-carrier-protein] synthase II: fabF.
10. 3-Oxooctanoyl-[acp] <=> (3R)-3-Hydroxyoctanoyl-[acyl-carrier protein]. (3R)-3-Hydroxyoctanoyl-[acyl-carrier protein] + NADP+ <=> 3-Oxooctanoyl-[acp] + NADPH + H+ (R04536, EC 1.1.1.100). Catalysed by 3-oxoacyl-[acyl-carrier protein] reductase: fabG, Q425_10630, Q425_18430, Q425_18460, Q425_23450, Q425_24850, Q425_25380, Q425_26920, Q425_38920, Q425_7480.
11. (3R)-3-Hydroxyoctanoyl-[acyl-carrier protein] <=> trans-Oct-2-enoyl-[acp]. (3R)-3-Hydroxyoctanoyl-[acyl-carrier protein] <=> trans-Oct-2-enoyl-[acp] + H2O (R04537, EC 4.2.1.59). Catalysed by 3-hydroxyacyl-[acyl-carrier-protein] dehydratase: fabZ.
12. trans-Oct-2-enoyl-[acp] <=> Octanoyl-[acp]. Octanoyl-[acp] + NAD+ <=> trans-Oct-2-enoyl-[acp] + NADH + H+ (R04958, EC 1.3.1.9). Catalysed by enoyl-[acyl-carrier protein] reductase I: fabI. Alternatively: Octanoyl-[acp] + NADP+ <=> trans-Oct-2-enoyl-[acp] + NADPH + H+ (R04959, EC 1.3.1.10). Catalysed by enoyl-[acyl-carrier protein] reductase I: fabI.
13. Octanoyl-[acp] + Malonyl-[acyl-carrier protein] => 3-Oxodecanoyl-[acp]. Octanoyl-[acp] + Malonyl-[acyl-carrier protein] <=> 3-Oxodecanoyl-[acp] + CO2 + Acyl-carrier protein (R04960, EC 2.3.1.179). Catalysed by 3-oxoacyl-[acyl-carrier-protein] synthase II: fabF.
14. 3-Oxodecanoyl-[acp] <=> (3R)-3-Hydroxydecanoyl-[acyl-carrier protein]. (3R)-3-Hydroxydecanoyl-[acyl-carrier protein] + NADP+ <=> 3-Oxodecanoyl-[acp] + NADPH (R04534, EC 1.1.1.100). Catalysed by 3-oxoacyl-[acyl-carrier protein] reductase: fabG, Q425_10630, Q425_18430, Q425_18460, Q425_23450, Q425_24850, Q425_25380, Q425_26920, Q425_38920, Q425_7480.
15. (3R)-3-Hydroxydecanoyl-[acyl-carrier protein] <=> trans-Dec-2-enoyl-[acp]. (3R)-3-Hydroxydecanoyl-[acyl-carrier protein] <=> trans-Dec-2-enoyl-[acp] + H2O (R04535, EC 4.2.1.59). Catalysed by 3-hydroxyacyl-[acyl-carrier-protein] dehydratase: fabZ.
16. trans-Dec-2-enoyl-[acp] <=> Decanoyl-[acp]. Decanoyl-[acp] + NAD+ <=> trans-Dec-2-enoyl-[acp] + NADH + H+ (R04961, EC 1.3.1.9). Catalysed by enoyl-[acyl-carrier protein] reductase I: fabI. Alternatively: Decanoyl-[acp] + NADP+ <=> trans-Dec-2-enoyl-[acp] + NADPH + H+ (R04962, EC 1.3.1.10). Catalysed by enoyl-[acyl-carrier protein] reductase I: fabI.
17. Decanoyl-[acp] + Malonyl-[acyl-carrier protein] => 3-Oxododecanoyl-[acp]. Decanoyl-[acp] + Malonyl-[acyl-carrier protein] <=> 3-Oxododecanoyl-[acp] + CO2 + Acyl-carrier protein (R04963, EC 2.3.1.179). Catalysed by 3-oxoacyl-[acyl-carrier-protein] synthase II: fabF.
18. 3-Oxododecanoyl-[acp] <=> (3R)-3-Hydroxydodecanoyl-[acyl-carrier protein]. (3R)-3-Hydroxydodecanoyl-[acyl-carrier protein] + NADP+ <=> 3-Oxododecanoyl-[acp] + NADPH + H+ (R04964, EC 1.1.1.100). Catalysed by 3-oxoacyl-[acyl-carrier protein] reductase: fabG, Q425_10630, Q425_18430, Q425_18460, Q425_23450, Q425_24850, Q425_25380, Q425_26920, Q425_38920, Q425_7480.
19. (3R)-3-Hydroxydodecanoyl-[acyl-carrier protein] <=> trans-Dodec-2-enoyl-[acp]. (3R)-3-Hydroxydodecanoyl-[acyl-carrier protein] <=> trans-Dodec-2-enoyl-[acp] + H2O (R04965, EC 4.2.1.59). Catalysed by 3-hydroxyacyl-[acyl-carrier-protein] dehydratase: fabZ.
20. trans-Dodec-2-enoyl-[acp] <=> Dodecanoyl-[acyl-carrier protein]. Dodecanoyl-[acyl-carrier protein] + NAD+ <=> trans-Dodec-2-enoyl-[acp] + NADH + H+ (R04724, EC 1.3.1.9). Catalysed by enoyl-[acyl-carrier protein] reductase I: fabI. Alternatively: Dodecanoyl-[acyl-carrier protein] + NADP+ <=> trans-Dodec-2-enoyl-[acp] + NADPH + H+ (R04725, EC 1.3.1.10). Catalysed by enoyl-[acyl-carrier protein] reductase I: fabI.
21. Dodecanoyl-[acyl-carrier protein] + Malonyl-[acyl-carrier protein] => 3-Oxotetradecanoyl-[acp]. Dodecanoyl-[acyl-carrier protein] + Malonyl-[acyl-carrier protein] <=> 3-Oxotetradecanoyl-[acp] + CO2 + Acyl-carrier protein (R04726, EC 2.3.1.179). Catalysed by 3-oxoacyl-[acyl-carrier-protein] synthase II: fabF.
22. 3-Oxotetradecanoyl-[acp] <=> (3R)-3-Hydroxytetradecanoyl-[acyl-carrier protein]. (3R)-3-Hydroxytetradecanoyl-[acyl-carrier protein] + NADP+ <=> 3-Oxotetradecanoyl-[acp] + NADPH + H+ (R04566, EC 1.1.1.100). Catalysed by 3-oxoacyl-[acyl-carrier protein] reductase: fabG, Q425_10630, Q425_18430, Q425_18460, Q425_23450, Q425_24850, Q425_25380, Q425_26920, Q425_38920, Q425_7480.
23. (3R)-3-Hydroxytetradecanoyl-[acyl-carrier protein] <=> trans-Tetradec-2-enoyl-[acp]. (3R)-3-Hydroxytetradecanoyl-[acyl-carrier protein] <=> trans-Tetradec-2-enoyl-[acp] + H2O (R04568, EC 4.2.1.59). Catalysed by 3-hydroxyacyl-[acyl-carrier-protein] dehydratase: fabZ.
24. trans-Tetradec-2-enoyl-[acp] <=> Tetradecanoyl-[acp]. Tetradecanoyl-[acp] + NAD+ <=> trans-Tetradec-2-enoyl-[acp] + NADH + H+ (R04966, EC 1.3.1.9). Catalysed by enoyl-[acyl-carrier protein] reductase I: fabI. Alternatively: Tetradecanoyl-[acp] + NADP+ <=> trans-Tetradec-2-enoyl-[acp] + NADPH + H+ (R04967, EC 1.3.1.10). Catalysed by enoyl-[acyl-carrier protein] reductase I: fabI.
25. Tetradecanoyl-[acp] + Malonyl-[acyl-carrier protein] => 3-Oxohexadecanoyl-[acp]. Tetradecanoyl-[acp] + Malonyl-[acyl-carrier protein] <=> 3-Oxohexadecanoyl-[acp] + CO2 + Acyl-carrier protein (R04968, EC 2.3.1.179). Catalysed by 3-oxoacyl-[acyl-carrier-protein] synthase II: fabF.
26. 3-Oxohexadecanoyl-[acp] <=> (3R)-3-Hydroxypalmitoyl-[acyl-carrier protein]. (3R)-3-Hydroxypalmitoyl-[acyl-carrier protein] + NADP+ <=> 3-Oxohexadecanoyl-[acp] + NADPH + H+ (R04543, EC 1.1.1.100). Catalysed by 3-oxoacyl-[acyl-carrier protein] reductase: fabG, Q425_10630, Q425_18430, Q425_18460, Q425_23450, Q425_24850, Q425_25380, Q425_26920, Q425_38920, Q425_7480.
27. (3R)-3-Hydroxypalmitoyl-[acyl-carrier protein] <=> trans-Hexadec-2-enoyl-[acp]. (3R)-3-Hydroxypalmitoyl-[acyl-carrier protein] <=> trans-Hexadec-2-enoyl-[acp] + H2O (R04544, EC 4.2.1.59). Catalysed by 3-hydroxyacyl-[acyl-carrier-protein] dehydratase: fabZ.
28. trans-Hexadec-2-enoyl-[acp] <=> Hexadecanoyl-[acp]. Hexadecanoyl-[acp] + NAD+ <=> trans-Hexadec-2-enoyl-[acp] + NADH + H+ (R04969, EC 1.3.1.9). Catalysed by enoyl-[acyl-carrier protein] reductase I: fabI. Alternatively: Hexadecanoyl-[acp] + NADP+ <=> trans-Hexadec-2-enoyl-[acp] + NADPH + H+ (R04970, EC 1.3.1.10). Catalysed by enoyl-[acyl-carrier protein] reductase I: fabI.

Fatty acid biosynthesis, initiation (module M00082, complete in this genome):
1. Acetyl-CoA <=> Malonyl-CoA. ATP + Acetyl-CoA + HCO3- <=> ADP + Orthophosphate + Malonyl-CoA (R00742, EC 6.4.1.2). Catalysed by acetyl-CoA carboxylase, biotin carboxylase subunit: fabG (Q425_23610), accC (Q425_8240); acetyl-CoA carboxylase carboxyl transferase subunit alpha: accA (Q425_14530); acetyl-CoA carboxylase carboxyl transferase subunit beta: accD (Q425_5120); acetyl-CoA carboxylase biotin carboxyl carrier protein: fabE (Q425_23600), Q425_8180.
2. Malonyl-CoA => Malonyl-[acyl-carrier protein]. Malonyl-CoA + Acyl-carrier protein <=> CoA + Malonyl-[acyl-carrier protein] (R01626, EC 2.3.1.39). Catalysed by [acyl-carrier-protein] S-malonyltransferase: fabD (Q425_21870).
3. From the substrate of step 1: Acetyl-CoA => Acetyl-[acyl-carrier protein]. Reaction R01624. No gene is listed for this step.
4. Acetyl-[acyl-carrier protein] + Malonyl-[acyl-carrier protein] => Acetoacetyl-[acp]. Reaction R04355 (fabF), as in step 1 of module M00083.
  Alternative to steps 3-4: Acetyl-CoA + Malonyl-[acyl-carrier protein] => Acetoacetyl-[acp]. Acetyl-CoA + Malonyl-[acyl-carrier protein] <=> Acetoacetyl-[acp] + CoA + CO2 (R10707, EC 2.3.1.180). Catalysed by 3-oxoacyl-[acyl-carrier-protein] synthase III: fabH (Q425_21860).

Further reactions:
  Hexadecanoic acid => Palmitoyl-CoA. ATP + Hexadecanoic acid + CoA <=> AMP + Palmitoyl-CoA + Diphosphate (R01280, EC 6.2.1.3). Catalysed by long-chain-fatty-acid---CoA ligase: Q425_10310, fadD (Q425_25670).
  Acyl-[acyl-carrier protein] + Malonyl-[acyl-carrier protein] => 3-Oxoacyl-[acyl-carrier protein]. Acyl-[acyl-carrier protein] + Malonyl-[acyl-carrier protein] <=> 3-Oxoacyl-[acyl-carrier protein] + CO2 + Acyl-carrier protein (R02768, EC 2.3.1.179). Catalysed by 3-oxoacyl-[acyl-carrier-protein] synthase II: fabF.
  3-Oxoacyl-[acyl-carrier protein] <=> (3R)-3-Hydroxyacyl-[acyl-carrier protein]. (3R)-3-Hydroxyacyl-[acyl-carrier protein] + NADP+ <=> 3-Oxoacyl-[acyl-carrier protein] + NADPH + H+ (R02767, EC 1.1.1.100). Catalysed by 3-oxoacyl-[acyl-carrier protein] reductase: fabG, Q425_10630, Q425_18430, Q425_18460, Q425_23450, Q425_24850, Q425_25380, Q425_26920, Q425_38920, Q425_7480.
  (3R)-3-Hydroxyacyl-[acyl-carrier protein] <=> trans-2,3-Dehydroacyl-[acyl-carrier protein]. (3R)-3-Hydroxyacyl-[acyl-carrier protein] <=> trans-2,3-Dehydroacyl-[acyl-carrier protein] + H2O (R10208, EC 4.2.1.59). Catalysed by 3-hydroxyacyl-[acyl-carrier-protein] dehydratase: fabZ.
  trans-2,3-Dehydroacyl-[acyl-carrier protein] <=> Acyl-[acyl-carrier protein]. Acyl-[acyl-carrier protein] + NAD+ <=> trans-2,3-Dehydroacyl-[acyl-carrier protein] + NADH + H+ (R01403, EC 1.3.1.9). Catalysed by enoyl-[acyl-carrier protein] reductase I: fabI.
  trans-2,3-Dehydroacyl-[acyl-carrier protein] <=> Acyl-[acyl-carrier protein]. Acyl-[acyl-carrier protein] + NADP+ <=> trans-2,3-Dehydroacyl-[acyl-carrier protein] + NADPH + H+ (R01404, EC 1.3.1.10). Catalysed by enoyl-[acyl-carrier protein] reductase I: fabI.
  Hexadecanoyl-[acp] + Malonyl-[acyl-carrier protein] => 3-Oxostearoyl-[acp]. Hexadecanoyl-[acp] + Malonyl-[acyl-carrier protein] <=> 3-Oxostearoyl-[acp] + Acyl-carrier protein + CO2 (R07762, EC 2.3.1.179). Catalysed by 3-oxoacyl-[acyl-carrier-protein] synthase II: fabF.
  3-Oxostearoyl-[acp] <=> (3R)-3-Hydroxyoctadecanoyl-[acyl-carrier protein]. 3-Oxostearoyl-[acp] + NADPH + H+ <=> (3R)-3-Hydroxyoctadecanoyl-[acyl-carrier protein] + NADP+ (R07763, EC 1.1.1.100). Catalysed by 3-oxoacyl-[acyl-carrier protein] reductase: fabG, Q425_10630, Q425_18430, Q425_18460, Q425_23450, Q425_24850, Q425_25380, Q425_26920, Q425_38920, Q425_7480.
  (3R)-3-Hydroxyoctadecanoyl-[acyl-carrier protein] <=> (2E)-Octadecenoyl-[acp]. (3R)-3-Hydroxyoctadecanoyl-[acyl-carrier protein] <=> (2E)-Octadecenoyl-[acp] + H2O (R07764, EC 2.3.1.-, 4.2.1.-). Catalysed by 3-hydroxyacyl-[acyl-carrier-protein] dehydratase: fabZ.
  (2E)-Octadecenoyl-[acp] <=> Octadecanoyl-[acyl-carrier protein]. (2E)-Octadecenoyl-[acp] + NADH + H+ <=> Octadecanoyl-[acyl-carrier protein] + NAD+ (R07765, EC 1.3.1.9). Catalysed by enoyl-[acyl-carrier protein] reductase I: fabI.
  Long-chain fatty acid => Long-chain acyl-CoA. ATP + Long-chain fatty acid + CoA <=> AMP + Diphosphate + Long-chain acyl-CoA (R00390, EC 6.2.1.3). Catalysed by long-chain-fatty-acid---CoA ligase: Q425_10310, fadD.

Other genes on the map:
  acpP (Q425_21890): acyl carrier protein [K02078]

Compounds on the reference map, across all species:
Acetyl-CoA; Malonyl-CoA; Palmitoyl-CoA; Acyl-[acyl-carrier protein]; Acyl-carrier protein; Hexadecanoic acid; Malonate; Long-chain fatty acid; 3-Oxoacyl-[acyl-carrier protein]; trans-2,3-Dehydroacyl-[acyl-carrier protein]; (9Z)-Octadecenoic acid; Oleoyl-[acyl-carrier protein]; Malonyl-[acyl-carrier protein]; (3R)-3-Hydroxyacyl-[acyl-carrier protein]; Octadecanoic acid; Decanoic acid; Dodecanoic acid; Long-chain acyl-CoA; Acetyl-[acyl-carrier protein]; Octadecanoyl-[acyl-carrier protein]; cis-Dec-3-enoyl-[acp]; But-2-enoyl-[acyl-carrier protein]; (3R)-3-Hydroxybutanoyl-[acyl-carrier protein]; (3R)-3-Hydroxydecanoyl-[acyl-carrier protein]; (3R)-3-Hydroxyoctanoyl-[acyl-carrier protein]; (3R)-3-Hydroxypalmitoyl-[acyl-carrier protein]; (3R)-3-Hydroxytetradecanoyl-[acyl-carrier protein]; Dodecanoyl-[acyl-carrier protein]; Acetoacetyl-[acp]; Butyryl-[acp]; 3-Oxohexanoyl-[acp]; (3R)-3-Hydroxyhexanoyl-[acyl-carrier protein]; trans-Hex-2-enoyl-[acp]; Hexanoyl-[acp]; 3-Oxooctanoyl-[acp]; trans-Oct-2-enoyl-[acp]; Octanoyl-[acp]; 3-Oxodecanoyl-[acp]; trans-Dec-2-enoyl-[acp]; Decanoyl-[acp]; 3-Oxododecanoyl-[acp]; (3R)-3-Hydroxydodecanoyl-[acyl-carrier protein]; trans-Dodec-2-enoyl-[acp]; 3-Oxotetradecanoyl-[acp]; trans-Tetradec-2-enoyl-[acp]; Tetradecanoyl-[acp]; 3-Oxohexadecanoyl-[acp]; trans-Hexadec-2-enoyl-[acp]; Hexadecanoyl-[acp]; Octanoic acid; Tetradecanoic acid; (9Z)-Hexadecenoic acid; 3-Oxostearoyl-[acp]; (3R)-3-Hydroxyoctadecanoyl-[acyl-carrier protein]; (2E)-Octadecenoyl-[acp]; Hexadecenoyl-[acyl-carrier protein]; Long-chain acyl-[acyl-carrier protein]; n-7 Unsaturated acyl-[acyl-carrier protein]

Modules complete in this genome:
  beta-Oxidation, acyl-CoA synthesis (M00086)
  Fatty acid biosynthesis, initiation (M00082)
  Fatty acid biosynthesis, elongation (M00083)

Related pathways:
  Citrate cycle (TCA cycle); Fatty acid degradation; beta-Alanine metabolism; Glycerolipid metabolism; Glycerophospholipid metabolism; Pyruvate metabolism; Lipoic acid metabolism
